# Pyrimidine metabolism - Gemmatimonas groenlandica
KEGG pathway ggr00240
Organism: Gemmatimonas groenlandica (Prokaryotes > Bacteria > Gemmatimonadota > Gemmatimonas)
The steps and any description are KEGG's general ones. This genome's genes are matched to them by orthology.
Only part of this genome's gene assignments is listed here.
Class: Metabolism > Nucleotide metabolism

Deoxyribonucleotide biosynthesis, ADP/GDP/CDP/UDP => dATP/dGTP/dCTP/dUTP (module M00053, complete in this genome)
(1) ADP => dADP. dADP + Thioredoxin disulfide + H2O <=> Thioredoxin + ADP (R02017, EC 1.17.4.1). Catalysed by ribonucleoside-diphosphate reductase alpha chain: HKW67_10150; ribonucleoside-diphosphate reductase beta chain: HKW67_09940.
(2) dADP => dATP. ATP + dADP <=> ADP + dATP (R01137, EC 2.7.4.6). Catalysed by nucleoside-diphosphate kinase: ndk (HKW67_05830).
(3) New starting compound: GDP => dGDP. dGDP + Thioredoxin disulfide + H2O <=> GDP + Thioredoxin (R02019, EC 1.17.4.1). Catalysed by ribonucleoside-diphosphate reductase alpha chain: HKW67_10150; ribonucleoside-diphosphate reductase beta chain: HKW67_09940.
(4) dGDP => dGTP. ATP + dGDP <=> ADP + dGTP (R01857, EC 2.7.4.6). Catalysed by nucleoside-diphosphate kinase: ndk.
(5) New starting compound: CDP => dCDP. dCDP + Thioredoxin disulfide + H2O <=> Thioredoxin + CDP (R02024, EC 1.17.4.1). Catalysed by ribonucleoside-diphosphate reductase alpha chain: HKW67_10150; ribonucleoside-diphosphate reductase beta chain: HKW67_09940.
(6) dCDP <=> dCTP. ATP + dCDP <=> ADP + dCTP (R02326, EC 2.7.4.6). Catalysed by nucleoside-diphosphate kinase: ndk.
(7) New starting compound: UDP => dUDP. dUDP + Thioredoxin disulfide + H2O <=> Thioredoxin + UDP (R02018, EC 1.17.4.1). Catalysed by ribonucleoside-diphosphate reductase alpha chain: HKW67_10150; ribonucleoside-diphosphate reductase beta chain: HKW67_09940.
(8) dUDP <=> dUTP. ATP + dUDP <=> ADP + dUTP (R02331, EC 2.7.4.6). Catalysed by nucleoside-diphosphate kinase: ndk.

Pyrimidine deoxyribonucleotide biosynthesis, UDP => dTTP (module M00938, partly present)
(1) UDP => dUDP. Reaction R02018 (HKW67_10150, HKW67_09940), as in step 7 of module M00053.
(2) dUDP <=> dUTP. Reaction R02331 (ndk), as in step 8 of module M00053.
(3) dUTP => dUMP. Reaction R02100.
(4) dUMP => dTMP. 5,10-Methylenetetrahydrofolate + dUMP + NADPH + H+ <=> Tetrahydrofolate + dTMP + NADP+ (R06613, EC 2.1.1.148). Catalysed by thymidylate synthase (FAD): thyX (HKW67_12820).
(5) dTMP => dTDP. ATP + dTMP <=> ADP + dTDP (R02094, EC 2.7.4.9). Catalysed by dTMP kinase: tmk (HKW67_08435).
(6) dTDP <=> dTTP. ATP + dTDP <=> ADP + dTTP (R02093, EC 2.7.4.6). Catalysed by nucleoside-diphosphate kinase: ndk.

Further reactions
3-Ureidopropionate => beta-Alanine. 3-Ureidopropionate + H2O <=> beta-Alanine + CO2 + Ammonia (R00905, EC 3.5.1.6). Catalysed by beta-ureidopropionase / N-carbamoyl-L-amino-acid hydrolase: HKW67_19625.
(R)-3-Ureidoisobutyrate => (R)-3-Amino-2-methylpropanoate. (R)-3-Ureidoisobutyrate + H2O <=> (R)-3-Amino-2-methylpropanoate + CO2 + Ammonia (R04666, EC 3.5.1.6). Catalysed by beta-ureidopropionase / N-carbamoyl-L-amino-acid hydrolase: HKW67_19625.
L-Glutamine => Carbamoyl phosphate. 2 ATP + L-Glutamine + HCO3- + H2O <=> 2 ADP + Orthophosphate + L-Glutamate + Carbamoyl phosphate (R00575, EC 6.3.5.5). Catalysed by carbamoyl-phosphate synthase large subunit: carB (HKW67_04490); carbamoyl-phosphate synthase small subunit: carA (HKW67_05675).
Carbamoyl phosphate => N-Carbamoyl-L-aspartate. Carbamoyl phosphate + L-Aspartate <=> Orthophosphate + N-Carbamoyl-L-aspartate (R01397, EC 2.1.3.2). Catalysed by aspartate carbamoyltransferase catalytic subunit: HKW67_06515.
N-Carbamoyl-L-aspartate <=> (S)-Dihydroorotate. (S)-Dihydroorotate + H2O <=> N-Carbamoyl-L-aspartate (R01993, EC 3.5.2.3). Catalysed by dihydroorotase: HKW67_16390.
Orotate + 5-Phospho-alpha-D-ribose 1-diphosphate <=> Orotidine 5'-phosphate. Orotidine 5'-phosphate + Diphosphate <=> Orotate + 5-Phospho-alpha-D-ribose 1-diphosphate (R01870, EC 2.4.2.10). Catalysed by orotate phosphoribosyltransferase: pyrE (HKW67_15705).
Orotidine 5'-phosphate => UMP. Orotidine 5'-phosphate <=> UMP + CO2 (R00965, EC 4.1.1.23). Catalysed by orotidine-5'-phosphate decarboxylase: pyrF (HKW67_04440).
UDP <=> UTP. ATP + UDP <=> ADP + UTP (R00156, EC 2.7.4.6). Catalysed by nucleoside-diphosphate kinase: ndk.
CTP <=> CDP. ATP + CDP <=> ADP + CTP (R00570, EC 2.7.4.6). Catalysed by nucleoside-diphosphate kinase: ndk.
Uracil => UMP. UMP + Diphosphate <=> Uracil + 5-Phospho-alpha-D-ribose 1-diphosphate (R00966, EC 2.4.2.9). Catalysed by uracil phosphoribosyltransferase: upp (HKW67_15775); pyrimidine operon attenuation protein / uracil phosphoribosyltransferase: pyrR (HKW67_06520).
UMP => Uridine. UMP + H2O <=> Uridine + Orthophosphate (R00963, EC 3.1.3.5). Catalysed by 5'/3'-nucleotidase: surE (HKW67_06020); 2',3'-cyclic-nucleotide 2'-phosphodiesterase / 3'-nucleotidase / 5'-nucleotidase: HKW67_02605; 5'-nucleotidase / UDP-sugar diphosphatase: HKW67_22170.
Uridine => UMP. ATP + Uridine <=> ADP + UMP (R00964, EC 2.7.1.48). Catalysed by uridine kinase: udk (HKW67_02600).
Uridine => UMP. UTP + Uridine <=> UDP + UMP (R00967). Catalysed by uridine kinase: udk.
Uridine => UMP. GTP + Uridine <=> GDP + UMP (R00968, EC 2.7.1.48). Catalysed by uridine kinase: udk.
Uridine => UMP. ITP + Uridine <=> IDP + UMP (R00970). Catalysed by uridine kinase: udk.
Uridine => UMP. dGTP + Uridine <=> dGDP + UMP (R01880). Catalysed by uridine kinase: udk.
Uridine => UMP. dTTP + Uridine <=> dTDP + UMP (R02097). Catalysed by uridine kinase: udk.
Uridine => UMP. dCTP + Uridine <=> dCDP + UMP (R02327). Catalysed by uridine kinase: udk.
Uridine => UMP. dUTP + Uridine <=> dUDP + UMP (R02332). Catalysed by uridine kinase: udk.
dUMP => dUDP. ATP + dUMP <=> ADP + dUDP (R02098, EC 2.7.4.9). Catalysed by dTMP kinase: tmk.
dUMP => Deoxyuridine. dUMP + H2O <=> Deoxyuridine + Orthophosphate (R02102, EC 3.1.3.5). Catalysed by 5'/3'-nucleotidase: surE; 2',3'-cyclic-nucleotide 2'-phosphodiesterase / 3'-nucleotidase / 5'-nucleotidase: HKW67_02605; 5'-nucleotidase / UDP-sugar diphosphatase: HKW67_22170.
Deoxyuridine => dUMP. ATP + Deoxyuridine <=> ADP + dUMP (R02099, EC 2.7.1.21). Catalysed by thymidine kinase: HKW67_11100.
dTMP => Thymidine. dTMP + H2O <=> Thymidine + Orthophosphate (R01569, EC 3.1.3.5). Catalysed by 5'/3'-nucleotidase: surE; 2',3'-cyclic-nucleotide 2'-phosphodiesterase / 3'-nucleotidase / 5'-nucleotidase: HKW67_02605; 5'-nucleotidase / UDP-sugar diphosphatase: HKW67_22170.
Thymidine => dTMP. ATP + Thymidine <=> ADP + dTMP (R01567, EC 2.7.1.21). Catalysed by thymidine kinase: HKW67_11100.
dTTP => dTMP. dTTP + H2O <=> dTMP + Diphosphate (R11323, EC 3.6.1.9, 3.6.1.-). Catalysed by nucleoside triphosphate diphosphatase: mazG (HKW67_07115); nucleoside triphosphate pyrophosphatase: maf (HKW67_02375).
UTP => UMP. UTP + H2O <=> UMP + Diphosphate (R00662, EC 3.6.1.9, 3.6.1.-). Catalysed by nucleoside triphosphate diphosphatase: mazG; nucleoside triphosphate pyrophosphatase: maf.
CTP => CMP. CTP + H2O <=> CMP + Diphosphate (R00515, EC 3.6.1.9, 3.6.1.-). Catalysed by nucleoside triphosphate diphosphatase: mazG; nucleoside triphosphate pyrophosphatase: maf.
Cytidine => CMP. ATP + Cytidine <=> ADP + CMP (R00513, EC 2.7.1.48). Catalysed by uridine kinase: udk.
CMP => Cytidine. CMP + H2O <=> Cytidine + Orthophosphate (R00511, EC 3.1.3.5). Catalysed by 5'/3'-nucleotidase: surE; 2',3'-cyclic-nucleotide 2'-phosphodiesterase / 3'-nucleotidase / 5'-nucleotidase: HKW67_02605; 5'-nucleotidase / UDP-sugar diphosphatase: HKW67_22170.
Cytidine => CMP. UTP + Cytidine <=> UDP + CMP (R00516). Catalysed by uridine kinase: udk.
dCMP => Deoxycytidine. dCMP + H2O <=> Deoxycytidine + Orthophosphate (R01664, EC 3.1.3.5). Catalysed by 5'/3'-nucleotidase: surE; 2',3'-cyclic-nucleotide 2'-phosphodiesterase / 3'-nucleotidase / 5'-nucleotidase: HKW67_02605; 5'-nucleotidase / UDP-sugar diphosphatase: HKW67_22170.
2'-Deoxy-5-hydroxymethylcytidine-5'-diphosphate => 2'-Deoxy-5-hydroxymethylcytidine-5'-triphosphate. 2'-Deoxy-5-hydroxymethylcytidine-5'-diphosphate + ATP <=> 2'-Deoxy-5-hydroxymethylcytidine-5'-triphosphate + ADP (R00139, EC 2.7.4.6). Catalysed by nucleoside-diphosphate kinase: ndk.
Deoxycytidine => Deoxyuridine. Deoxycytidine + H2O <=> Deoxyuridine + Ammonia (R02485, EC 3.5.4.5). Catalysed by cytidine deaminase: cdd (HKW67_07100).
Cytidine => CMP. GTP + Cytidine <=> GDP + CMP (R00517, EC 2.7.1.48). Catalysed by uridine kinase: udk.
Cytidine => CMP. dATP + Cytidine <=> dADP + CMP (R01548). Catalysed by uridine kinase: udk.
Cytidine => Uridine. Cytidine + H2O <=> Uridine + Ammonia (R01878, EC 3.5.4.5). Catalysed by cytidine deaminase: cdd.
Cytidine => CMP. dGTP + Cytidine <=> dGDP + CMP (R02091). Catalysed by uridine kinase: udk.
Cytidine => CMP. dCTP + Cytidine <=> dCDP + CMP (R02371). Catalysed by uridine kinase: udk.
Cytidine => CMP. dUTP + Cytidine <=> dUDP + CMP (R02372). Catalysed by uridine kinase: udk.
2',3'-Cyclic UMP => 3'-UMP. 2',3'-Cyclic UMP + H2O <=> 3'-UMP (R03538, EC 3.1.4.16). Catalysed by 2',3'-cyclic-nucleotide 2'-phosphodiesterase / 3'-nucleotidase / 5'-nucleotidase: HKW67_02605.
3'-UMP => Uridine. 3'-UMP + H2O <=> Uridine + Orthophosphate (R01877, EC 3.1.3.6). Catalysed by 5'/3'-nucleotidase: surE; 2',3'-cyclic-nucleotide 2'-phosphodiesterase / 3'-nucleotidase / 5'-nucleotidase: HKW67_02605.
2',3'-Cyclic CMP => 3'-CMP. 2',3'-Cyclic CMP + H2O <=> 3'-CMP (R03929, EC 3.1.4.16). Catalysed by 2',3'-cyclic-nucleotide 2'-phosphodiesterase / 3'-nucleotidase / 5'-nucleotidase: HKW67_02605.
3'-CMP => Cytidine. 3'-CMP + H2O <=> Cytidine + Orthophosphate (R02370, EC 3.1.3.6). Catalysed by 5'/3'-nucleotidase: surE; 2',3'-cyclic-nucleotide 2'-phosphodiesterase / 3'-nucleotidase / 5'-nucleotidase: HKW67_02605.

Modules complete in this genome
Deoxyribonucleotide biosynthesis, ADP/GDP/CDP/UDP => dATP/dGTP/dCTP/dUTP (M00053)
